Pentose and glucuronate interconversions in Staphylococcus aureus subsp aureus MSHR1132
Subsystem of AGORA2 Staphylococcus aureus subsp aureus MSHR1132, a genome-scale metabolic model of Staphylococcus aureus subsp aureus MSHR1132, version 2.01. It holds 3 reactions and 3 genes.

reaction | equation | compartment | EC | gene rule | PMID
L-arabinitol:NADP oxidoreductase | L-arabinitol + NADP+ <=> L-arabinose + H+ + NADPH | cytosol | 1.1.1.21 | SAMSHR1132_RS08530 or SAMSHR1132_RS03415 | -
L-ribulose-5-phosphate 3-epimerase | L-Ribulose 5-phosphate <=> L-Xylulose 5-phosphate | cytosol | 5.1.3.22, 5.-.-.- | 985002.3.1071_38.peg | -
UDPglucoseNAD+ oxidoreductase | H2O + 2 NAD+ + UDPglucose <=> 3 H+ + 2 NADH + UDP-D-glucuronate | cytosol | 1.1.1.22 | - | -

Genes: SAMSHR1132_RS08530, SAMSHR1132_RS03415, 985002.3.1071_38.peg